DNA replication in Luteimicrobium subarcticum

Class: Genetic information processing. Proteins placed by automatic annotation (unreviewed entries).

Member: ribonucleoside-diphosphate reductase (EC 1.17.4.1). Genes: CLV34_3232 (A0A2M8W1H0), CLV34_3233 (A0A2M8W1I4)
  a 2'-deoxyribonucleoside 5'-diphosphate + [thioredoxin]-disulfide + H2O = a ribonucleoside 5'-diphosphate + [thioredoxin]-dithiol [RHEA:23252]
